One subsystem of 2850322.3 (emmamglass/ProbioticsAndWomensHealth), a genome-scale metabolic model of Diplocloster modestus: 6 reactions and 1 gene.
The model file names no subsystems; reactions are grouped by the subsystem or pathway that their identifiers have in BiGG, VMH, KEGG or MetaCyc, so a group may be only a fragment of its pathway.
Identifiers like rix:RO1_13190 are KEGG genes, often of other species, which seem to stand in for this genome's matching genes.

1. 2-(2'-methylthio)ethylmalate hydroxymutase, EC 5.4.4.-
   2-(2'-Methylthio)ethylmalate <=> 3-(2'-Methylthio)ethylmalate  (cytosol)
   Genes: rix:RO1_13190

2. 2-(3'-methylthio)heptylmalate hydroxymutase, EC 5.4.4.-
   2-(7'-Methylthio)heptylmalate <=> 3-(7'-Methylthio)heptylmalate  (cytosol)
   Genes: rix:RO1_13190

3. 2-(3'-methylthio)butylmalate hydroxymutase, EC 5.4.4.-
   2-(4'-Methylthio)butylmalate <=> 3-(4'-Methylthio)butylmalate  (cytosol)
   Genes: rix:RO1_13190

4. 2-(3'-methylthio)pentylmalate hydroxymutase, EC 5.4.4.-
   2-(5'-Methylthio)pentylmalate <=> 3-(5'-Methylthio)pentylmalate  (cytosol)
   Genes: rix:RO1_13190

5. 2-(3'-methylthio)hexylmalate hydroxymutase, EC 5.4.4.-
   2-(6'-Methylthio)hexylmalate <=> 3-(6'-Methylthio)hexylmalate  (cytosol)
   Genes: rix:RO1_13190

6. 2-(3'-methylthio)propylmalate hydroxymutase, EC 5.4.4.-
   2-(3'-Methylthio)propylmalate <=> 3-(3'-Methylthio)propylmalate  (cytosol)
   Genes: rix:RO1_13190

Subsystem: Glucosinolate biosynthesis